Pathway: ABC transporters - Thermobifida alba
KEGG pathway talx02010
Organism: Thermobifida alba (Prokaryotes > Bacteria > Actinomycetota > Thermobifida)
Genes are placed on KEGG's reference pathway by orthology. The organism may not use every step.
Only part of this genome's gene assignments is listed here.
Class: Environmental Information Processing > Membrane transport

Interactions and regulation (reference wiring, genes placed by orthology):
* Orthophosphate is linked to the complex of FOF52_14150 [pstB] + pstA + pstC + pstS (relation type not given).
* Oleandomycin is linked to the complex of FOF52_06720 [oleC4]/FOF52_15145 [oleC4] + FOF52_06725 [oleC5]/FOF52_15150 [oleC5] (relation type not given).
* Molybdate is linked to the complex of modB + modA (relation type not given).
* L-Glutamate is linked to FOF52_00590 [gluA] (relation type not given).
* Maltose/Maltodextrin is linked to ugpC (relation type not given).
* Galactose oligosaccharide/Cyclomaltodextrin/Maltodextrin is linked to ugpC (relation type not given).
* L-Valine/L-Leucine/L-Isoleucine is linked to the complex of FOF52_02780 [livF]/FOF52_03495 [livF] + FOF52_05265 [livK]/FOF52_08510 [livK]/FOF52_17780 [livK] (relation type not given).
* Melibiose/Raffinose/Isomaltotriose is linked to ugpC (relation type not given).
* Mannitol/D-Sorbitol is linked to ugpC (relation type not given).
* Sucrose/Maltose/alpha,alpha-Trehalose is linked to the complex of FOF52_11870 [aglE] + ugpC (relation type not given).
* Aldotetraouronic acid is linked to the complex of FOF52_06895 [lplC] + FOF52_06890 [lplB] + FOF52_06885 [lplA] (relation type not given).
* Cellobiose is linked to ugpC (relation type not given).
* alpha-1,5-L-Arabinobiose/alpha-1,5-L-Arabinotriose/alpha-1,5-L-Arabinotetraose is linked to ugpC (relation type not given).
* Chitobiose is linked to ugpC (relation type not given).
* Coelichelin/Fe-enterobactin is linked to FOF52_19400 [fepG] (relation type not given).
* D-Glucose/D-Mannose is linked to ugpC (relation type not given).
* Biotin is linked to FOF52_11650 [bioM] (relation type not given).

Genes:
* FOF52_02780: ABC transporter ATP-binding protein [K01996]
* FOF52_03495: ABC transporter ATP-binding protein [K01996]
* FOF52_05265: ABC transporter substrate-binding protein [K01999]
* FOF52_08510: ABC transporter substrate-binding protein [K01999]
* FOF52_17780: ABC transporter substrate-binding protein [K01999]
* modB (FOF52_19350): molybdate transport system permease protein [K02018]
* modA (FOF52_19355): molybdate transport system substrate-binding protein [K02020]
* FOF52_14150: phosphate ABC transporter ATP-binding protein [K02036; EC 7.3.2.1]
* pstC (FOF52_14140): phosphate transport system permease protein [K02037]
* pstA (FOF52_14145): phosphate transport system permease protein [K02038]
* pstS (FOF52_07180): phosphate transport system substrate-binding protein [K02040]
* pstS (FOF52_14135): phosphate transport system substrate-binding protein [K02040]
* FOF52_12660: ABC transporter permease [K09811]
* ftsE (FOF52_12665): cell division transport system ATP-binding protein [K09812]
* FOF52_00590: amino acid ABC transporter ATP-binding protein [K10008; EC 7.4.2.1]
* ugpC (FOF52_08410): multiple sugar transport system ATP-binding protein [K10112; EC 7.5.2.-]
* FOF52_11870: carbohydrate ABC transporter substrate-binding protein [K10232]
* FOF52_04730: ABC transporter ATP-binding protein [K14698; EC 7.-.-.-]
* cydC (FOF52_21125): ATP-binding cassette, subfamily C, bacterial CydC [K16012]
* cydD (FOF52_21130): ATP-binding cassette, subfamily C, bacterial CydD [K16013]
* FOF52_11650: energy-coupling factor ABC transporter ATP-binding protein [K16784; EC 7.6.2.-]
* FOF52_06885: extracellular solute-binding protein [K17318]
* FOF52_06890: sugar ABC transporter permease [K17319]
* FOF52_06895: carbohydrate ABC transporter permease [K17320]
* FOF52_06250: ABC-F family ATP-binding cassette domain-containing protein [K18230]
* FOF52_17955: ABC-F family ATP-binding cassette domain-containing protein [K18230]
* FOF52_06720: ATP-binding cassette domain-containing protein [K18232]
* FOF52_15145: ATP-binding cassette domain-containing protein [K18232]
* FOF52_06725: ABC transporter permease [K18233]
* FOF52_15150: ABC transporter permease [K18233]
* FOF52_19400: iron chelate uptake ABC transporter family permease subunit [K23187]
